Pathway: Pentose and glucuronate interconversions - Bacillus inaquosorum
KEGG pathway biq00040
Organism: Bacillus inaquosorum (Prokaryotes > Bacteria > Bacilli > Bacillus)
Derived from the reference map by orthology, which does not show that the pathway is active here.
Class: Metabolism > Carbohydrate metabolism

Galacturonate degradation, bacteria, galacturonate => pyruvate + glyceraldehyde-3P (module M00631, complete in this genome)
1. D-Galacturonate <=> D-Tagaturonate (R01983, EC 5.3.1.12). Catalysed by glucuronate isomerase: AN935_06380.
2. D-Tagaturonate => D-Altronate. D-Altronate + NAD+ <=> D-Tagaturonate + NADH + H+ (R02555, EC 1.1.1.58). Catalysed by tagaturonate reductase: AN935_06420.
3. D-Altronate => 2-Dehydro-3-deoxy-D-gluconate. D-Altronate <=> 2-Dehydro-3-deoxy-D-gluconate + H2O (R01540, EC 4.2.1.7). Catalysed by altronate hydrolase: AN935_06425.
4. 2-Dehydro-3-deoxy-D-gluconate <=> 2-Dehydro-3-deoxy-6-phospho-D-gluconate. ATP + 2-Dehydro-3-deoxy-D-gluconate <=> ADP + 2-Dehydro-3-deoxy-6-phospho-D-gluconate (R01541, EC 2.7.1.45). Catalysed by 2-dehydro-3-deoxygluconokinase: AN935_10755.
5. 2-Dehydro-3-deoxy-6-phospho-D-gluconate <=> Pyruvate + D-Glyceraldehyde 3-phosphate. 2-Dehydro-3-deoxy-6-phospho-D-gluconate <=> D-Glyceraldehyde 3-phosphate + Pyruvate (R05605, EC 4.1.2.14). Catalysed by 2-dehydro-3-deoxyphosphogluconate aldolase / (4S)-4-hydroxy-2-oxoglutarate aldolase: AN935_10750.

Further reactions
  UDP-glucose <=> UDP-glucuronate. UDP-glucose + H2O + 2 NAD+ <=> UDP-glucuronate + 2 NADH + 2 H+ (R00286, EC 1.1.1.22). Catalysed by UDPglucose 6-dehydrogenase: AN935_17895, AN935_18255.
  Xylitol <=> D-Xylulose. Xylitol + NAD+ <=> D-Xylulose + NADH + H+ (R01896, EC 1.1.1.14). Catalysed by L-iditol 2-dehydrogenase: AN935_03160.
  D-Xylulose <=> D-Xylulose 5-phosphate. ATP + D-Xylulose <=> ADP + D-Xylulose 5-phosphate (R01639, EC 2.7.1.17). Catalysed by xylulokinase: AN935_09140.
  Digalacturonate => D-Galacturonate. Digalacturonate + H2O <=> 2 D-Galacturonate (R07413, EC 3.2.1.67). Catalysed by galacturan 1,4-alpha-galacturonidase: AN935_03750.
  D-Glucose 1-phosphate => UDP-glucose. UTP + D-Glucose 1-phosphate <=> Diphosphate + UDP-glucose (R00289, EC 2.7.7.9). Catalysed by UTP--glucose-1-phosphate uridylyltransferase: AN935_09485, AN935_17960.
  D-Glucuronate <=> D-Fructuronate (R01482, EC 5.3.1.12). Catalysed by glucuronate isomerase: AN935_06380.
  D-Mannonate <=> 2-Dehydro-3-deoxy-D-gluconate. D-Mannonate <=> 2-Dehydro-3-deoxy-D-gluconate + H2O (R05606, EC 4.2.1.8). Catalysed by mannonate dehydratase: AN935_06400.
  L-Xylulose <=> L-Xylulose 1-phosphate. ATP + L-Xylulose <=> ADP + L-Xylulose 1-phosphate (R01902, EC 2.7.1.5). Catalysed by rhamnulokinase: AN935_15635.
  2,5-Dioxopentanoate => 2-Oxoglutarate. 2,5-Dioxopentanoate + NAD+ + H2O <=> 2-Oxoglutarate + NADH + H+ (R11768, EC 1.2.1.-). Catalysed by alpha-ketoglutaric semialdehyde dehydrogenase: AN935_01265.
  D-Xylose <=> D-Xylulose (R01432, EC 5.3.1.5). Catalysed by xylose isomerase: AN935_09135.
  D-Xylulose <=> D-Lyxose (R01898, EC 5.3.1.15). Catalysed by D-lyxose ketol-isomerase: AN935_02175.
  Pectate => 4-(4-Deoxy-alpha-D-gluc-4-enuronosyl)-D-galacturonate. Pectate <=> 4-(4-Deoxy-alpha-D-gluc-4-enuronosyl)-D-galacturonate + Pectate (R02361, EC 4.2.2.2). Catalysed by pectate lyase: AN935_03945; pectate lyase C: AN935_17585.
  5-Dehydro-4-deoxy-D-glucuronate <=> (4S)-4,6-Dihydroxy-2,5-dioxohexanoate (R04383, EC 5.3.1.17). Catalysed by 4-deoxy-L-threo-5-hexosulose-uronate ketol-isomerase: AN935_10765.
  2-Dehydro-3-deoxy-D-gluconate <=> (4S)-4,6-Dihydroxy-2,5-dioxohexanoate. 2-Dehydro-3-deoxy-D-gluconate + NAD+ <=> (4S)-4,6-Dihydroxy-2,5-dioxohexanoate + NADH + H+ (R01542, EC 1.1.1.127). Catalysed by 2-dehydro-3-deoxy-D-gluconate 5-dehydrogenase: AN935_10770.
  D-Ribulose 5-phosphate <=> D-Xylulose 5-phosphate (R01529, EC 5.1.3.1). Catalysed by ribulose-phosphate 3-epimerase: AN935_08245.
  D-Ribitol 5-phosphate <=> D-Ribulose 5-phosphate. D-Ribitol 5-phosphate + NADP+ <=> D-Ribulose 5-phosphate + NADPH + H+ (R01525, EC 1.1.1.405). Catalysed by ribitol-5-phosphate 2-dehydrogenase (NADP+): AN935_18030.
  D-Ribulose <=> D-Ribulose 5-phosphate. ATP + D-Ribulose <=> ADP + D-Ribulose 5-phosphate (R01526, EC 2.7.1.16). Catalysed by L-ribulokinase: AN935_14405.
  L-Arabinose <=> L-Ribulose (R01761, EC 5.3.1.4). Catalysed by L-arabinose isomerase: AN935_14410.
  L-Ribulose <=> L-Ribulose 5-phosphate. ATP + L-Ribulose <=> ADP + L-Ribulose 5-phosphate (R02439, EC 2.7.1.16). Catalysed by L-ribulokinase: AN935_14405.
  L-Ribulose 5-phosphate <=> D-Xylulose 5-phosphate (R05850, EC 5.1.3.4). Catalysed by L-ribulose-5-phosphate 4-epimerase: araD (AN935_14400).
  D-Ribitol 5-phosphate <=> CDP-ribitol. CTP + D-Ribitol 5-phosphate <=> Diphosphate + CDP-ribitol (R02921, EC 2.7.7.40). Catalysed by D-ribitol-5-phosphate cytidylyltransferase: AN935_18025.

Modules complete in this genome
  Galacturonate degradation, bacteria, galacturonate => pyruvate + glyceraldehyde-3P (M00631)
